Organism: Alteribacter lacisalsi. Proteins placed by automatic annotation (unreviewed entries).

Sub-pathway: 7,8-dihydroneopterin triphosphate from GTP
Step 1 of 1: GTP cyclohydrolase I (EC 3.5.4.16). Genes: folE (CR205_07515, A0A2W0HMX0), folE2 (CR205_02830, A0A2W0HV46)
  GTP + H2O = 7,8-dihydroneopterin 3'-triphosphate + formate + H(+) [RHEA:17473]

Pathway: 7,8-dihydroneopterin triphosphate biosynthesis (cofactor biosynthesis) in Alteribacter lacisalsi.
